Organism: Solanum tuberosum
Source: MapMan bin assignment (PLAZA 5.0)

Genes assigned to this bin (4):
LOC102602157 LOC102594335 LOC102601397 LOC102594840

MapMan bin: Protein homeostasis > autophagy > phagophore expansion > ATG8-binding cargo receptor activities > cargo receptor protein (ATI3)
Identifier: 19.3.3.1.3
Parent bin: Protein homeostasis > autophagy > phagophore expansion > ATG8-binding cargo receptor activities
